EMBL GEMs Acidisphaera rubrifaciens HS AP3: Membrane Lipid Metabolism
Organism: Acidisphaera rubrifaciens HS AP3
51 reactions and 35 genes.
The model file names no subsystems; reactions are grouped by the subsystem or pathway that their identifiers have in BiGG, VMH, KEGG or MetaCyc, so a group may be only a fragment of its pathway.

reaction | equation | compartment | EC | gene rule | PMID
Acyl-CoA dehydrogenase (butanoyl-CoA) | Butanoyl-CoA + FAD <-> Crotonoyl-CoA + FADH2 | cytosol | 1.3.99.3 | WP_048860214.1 or WP_048861553.1 or WP_048862087.1 or WP_048862387.1 or WP_084623281.1 or WP_084623328.1 or WP_084623458.1 | -
3-hydroxyacyl-CoA dehydratase (3-hydroxybutanoyl-CoA) | (S)-3-Hydroxybutanoyl-CoA <-> Crotonoyl-CoA + H2O | cytosol | 4.2.1.55 | WP_048859611.1 or WP_048859619.1 or WP_048860220.1 or WP_048860517.1 or WP_048860982.1 or WP_048861210.1 or WP_048862372.1 or WP_048862557.1 or WP_048862861.1 or WP_048863165.1 | -
Acyl-CoA dehydrogenase (hexanoyl-CoA) | FAD + Hexanoyl-CoA (n-C6:0CoA) <-> FADH2 + Trans-Hex-2-enoyl-CoA | cytosol | 1.3.99.3 | WP_048860214.1 or WP_048861553.1 or WP_048862087.1 or WP_048862387.1 or WP_084623281.1 or WP_084623328.1 or WP_084623458.1 | -
3-hydroxyacyl-CoA dehydratase (3-hydroxyhexanoyl-CoA) | (S)-3-Hydroxyhexanoyl-CoA <-> H2O + Trans-Hex-2-enoyl-CoA | cytosol | 4.2.1.74 | WP_048859611.1 or WP_048859619.1 or WP_048860517.1 or WP_048861210.1 or WP_048862372.1 or WP_048862557.1 or WP_048862861.1 or WP_048863165.1 | -
Acyl-CoA dehydrogenase (octanoyl-CoA) | FAD + Octanoyl-CoA (n-C8:0CoA) <-> FADH2 + Trans-Oct-2-enoyl-CoA | cytosol | 1.3.99.3 | WP_048860214.1 or WP_048862087.1 or WP_048862387.1 or WP_084623281.1 or WP_084623328.1 or WP_084623458.1 | -
3-hydroxyacyl-CoA dehydratase (3-hydroxyoctanoyl-CoA) | (S)-3-Hydroxyoctanoyl-CoA <-> H2O + Trans-Oct-2-enoyl-CoA | cytosol | 4.2.1.74 | WP_048859611.1 or WP_048859619.1 or WP_048860517.1 or WP_048861210.1 or WP_048862372.1 or WP_048862557.1 or WP_048862861.1 or WP_048863165.1 | -
Acyl-CoA dehydrogenase (dodecanoyl-CoA) | Dodecanoyl-CoA (n-C12:0CoA) + FAD -> Trans-Dodec-2-enoyl-CoA + FADH2 | cytosol | 1.3.99.3 | WP_048860214.1 or WP_048862087.1 or WP_048862387.1 or WP_084623281.1 or WP_084623328.1 or WP_084623458.1 | -
3-hydroxyacyl-CoA dehydratase (3-hydroxydodecanoyl-CoA) | (S)-3-Hydroxydodecanoyl-CoA <-> Trans-Dodec-2-enoyl-CoA + H2O | cytosol | 4.2.1.74 | WP_048859611.1 or WP_048859619.1 or WP_048860517.1 or WP_048861210.1 or WP_048862372.1 or WP_048862557.1 or WP_048862861.1 or WP_048863165.1 | -
Acyl-CoA dehydrogenase (tetradecanoyl-CoA) | FAD + Tetradecanoyl-CoA (n-C14:0CoA) <-> FADH2 + Trans-Tetradec-2-enoyl-CoA | cytosol | 1.3.99.3 | WP_048860214.1 or WP_048862087.1 or WP_048862387.1 or WP_084623281.1 or WP_084623328.1 or WP_084623458.1 | -
3-cis-2-trans-enoyl-CoA isomerase | Tetradecenoyl-CoA (n-C14:1CoA) <-> Trans-Tetradec-2-enoyl-CoA | cytosol | 5.3.3.8 | WP_048859619.1 or WP_048861210.1 or WP_048862372.1 or WP_048862557.1 or WP_048862861.1 or WP_048863165.1 or WP_052945296.1 | -
3-hydroxyacyl-CoA dehydratase (3-hydroxytetradecanoyl-CoA) | (S)-3-Hydroxytetradecanoyl-CoA <-> H2O + Trans-Tetradec-2-enoyl-CoA | cytosol | 4.2.1.74 | WP_048859611.1 or WP_048859619.1 or WP_048860517.1 or WP_048861210.1 or WP_048862372.1 or WP_048862557.1 or WP_048862861.1 or WP_048863165.1 | -
Acyl-CoA dehydrogenase (octadecanoyl-CoA) | FAD + Stearoyl-CoA (n-C18:0CoA) <-> FADH2 + Trans-Octadec-2-enoyl-CoA | cytosol | - | WP_048860214.1 or WP_048862087.1 or WP_048862387.1 or WP_084623281.1 or WP_084623328.1 or WP_084623458.1 | -
3-cis-2-trans-enoyl-CoA isomerase | Octadecenoyl-CoA (n-C18:1CoA) <-> Trans-Octadec-2-enoyl-CoA | cytosol | 5.3.3.8 | WP_048859619.1 or WP_048861210.1 or WP_048862372.1 or WP_048862557.1 or WP_048862861.1 or WP_048863165.1 or WP_052945296.1 | -
3-hydroxyacyl-CoA dehydratase (3-hydroxyoctadecanoyl-CoA) | (S)-3-Hydroxyoctadecanoyl-CoA <-> H2O + Trans-Octadec-2-enoyl-CoA | cytosol | 4.2.1.134 | WP_048859611.1 or WP_048859619.1 or WP_048861210.1 or WP_048862372.1 or WP_048862557.1 or WP_048862861.1 or WP_048863165.1 | -
3-cis-2-trans-enoyl-CoA isomerase | Hexadecenoyl-CoA (n-C16:1CoA) <-> Trans-Hexadec-2-enoyl-CoA | cytosol | 5.3.3.8 | WP_048859619.1 or WP_048861210.1 or WP_048862372.1 or WP_048862557.1 or WP_048862861.1 or WP_048863165.1 or WP_052945296.1 | -
Acyl-CoA dehydrogenase (hexadecanoyl-CoA) | FAD + Palmitoyl-CoA (n-C16:0CoA) <-> FADH2 + Trans-Hexadec-2-enoyl-CoA | cytosol | 1.3.99.3 | WP_048860214.1 or WP_048862087.1 or WP_048862387.1 or WP_084623281.1 or WP_084623328.1 or WP_084623458.1 | -
3-hydroxyacyl-CoA dehydratase (3-hydroxyhexadecanoyl-CoA) | (S)-3-Hydroxyhexadecanoyl-CoA <-> H2O + Trans-Hexadec-2-enoyl-CoA | cytosol | 4.2.1.74 | WP_048859611.1 or WP_048859619.1 or WP_048860517.1 or WP_048861210.1 or WP_048862372.1 or WP_048862557.1 or WP_048862861.1 or WP_048863165.1 | -
Acetyl-CoA C-acetyltransferase | 2 Acetyl-CoA <-> Acetoacetyl-CoA + CoA | cytosol | 2.3.1.9 | WP_048859959.1 or WP_048860044.1 or WP_048860835.1 or WP_048861668.1 or WP_048862089.1 or WP_048862373.1 | -
3-hydroxyacyl-CoA dehydrogenase (acetoacetyl-CoA) | Acetoacetyl-CoA + H+ + NADH <-> (S)-3-Hydroxybutanoyl-CoA + NAD+ | cytosol | 1.1.1.35 | WP_048859611.1 or WP_048861210.1 or WP_048861375.1 or WP_048862238.1 | -
3-hydroxyacyl-CoA dehydrogenase (acetoacetyl-CoA) | (S)-3-Hydroxybutanoyl-CoA + NAD+ -> Acetoacetyl-CoA + H+ + NADH | cytosol | 1.1.1.35 | WP_048859611.1 or WP_048860220.1 or WP_048861210.1 or WP_048862371.1 or WP_052945296.1 | -
3-ketoacyl-CoA thiolase | Acetoacetyl-CoA + CoA -> 2 Acetyl-CoA | cytosol | 2.3.1.9 | WP_048862089.1 | -
Acetyl-CoA C-acyltransferase (butanoyl-CoA) (r) | Acetyl-CoA + Butanoyl-CoA <-> 3-Oxohexanoyl-CoA + CoA | cytosol | 2.3.1.9 | WP_048862089.1 or WP_048862373.1 | -
3-hydroxyacyl-CoA dehydrogenase (3-oxohexanoyl-CoA) | 3-Oxohexanoyl-CoA + H+ + NADH <-> (S)-3-Hydroxyhexanoyl-CoA + NAD+ | cytosol | 1.1.1.35 | WP_048859611.1 or WP_048861210.1 or WP_048861375.1 or WP_048862088.1 or WP_048862238.1 | -
3-hydroxyacyl-CoA dehydrogenase (3-oxohexanoyl-CoA) | (S)-3-Hydroxyhexanoyl-CoA + NAD+ -> 3-Oxohexanoyl-CoA + H+ + NADH | cytosol | 1.1.1.35 | WP_048859611.1 or WP_048861210.1 or WP_048862371.1 or WP_052945296.1 | -
Acetyl-CoA C-acyltransferase (hexanoyl-CoA) (r) | Acetyl-CoA + Hexanoyl-CoA (n-C6:0CoA) <-> 3-Oxooctanoyl-CoA + CoA | cytosol | 2.3.1.9 | WP_048862089.1 or WP_048862373.1 | -
3-hydroxyacyl-CoA dehydrogenase (3-oxooctanoyl-CoA) | 3-Oxooctanoyl-CoA + H+ + NADH <-> (S)-3-Hydroxyoctanoyl-CoA + NAD+ | cytosol | 1.1.1.35 | WP_048859611.1 or WP_048861210.1 or WP_048861375.1 or WP_048862088.1 or WP_048862238.1 | -
3-hydroxyacyl-CoA dehydrogenase (3-oxooctanoyl-CoA) | (S)-3-Hydroxyoctanoyl-CoA + NAD+ -> 3-Oxooctanoyl-CoA + H+ + NADH | cytosol | 1.1.1.35 | WP_048859611.1 or WP_048861210.1 or WP_048862371.1 or WP_052945296.1 | -
Acetyl-CoA C-acyltransferase (octanoyl-CoA) (r) | Acetyl-CoA + Octanoyl-CoA (n-C8:0CoA) <-> 3-Oxodecanoyl-CoA + CoA | cytosol | 2.3.1.9 | WP_048862089.1 or WP_048862373.1 | -
3-hydroxyacyl-CoA dehydrogenase (3-oxodecanoyl-CoA) | 3-Oxodecanoyl-CoA + H+ + NADH <-> (S)-3-Hydroxydecanoyl-CoA + NAD+ | cytosol | 1.1.1.35 | WP_048859611.1 or WP_048861210.1 or WP_048861375.1 or WP_048862088.1 or WP_048862238.1 | -
3-hydroxyacyl-CoA dehydratase (3-hydroxydecanoyl-CoA) | (S)-3-Hydroxydecanoyl-CoA <-> Trans-Dec-2-enoyl-CoA + H2O | cytosol | 4.2.1.74 | WP_048859611.1 or WP_048859619.1 or WP_048860517.1 or WP_048861210.1 or WP_048862372.1 or WP_048862557.1 or WP_048862861.1 or WP_048863165.1 | -
Acyl-CoA dehydrogenase (decanoyl-CoA) | Decanoyl-CoA (n-C10:0CoA) + FAD <-> Trans-Dec-2-enoyl-CoA + FADH2 | cytosol | 1.3.99.3 | WP_048860214.1 or WP_048862087.1 or WP_048862387.1 or WP_084623281.1 or WP_084623328.1 or WP_084623458.1 | -
3-hydroxyacyl-CoA dehydrogenase (3-oxodecanoyl-CoA) | (S)-3-Hydroxydecanoyl-CoA + NAD+ -> 3-Oxodecanoyl-CoA + H+ + NADH | cytosol | 1.1.1.35 | WP_048859611.1 or WP_048861210.1 or WP_048862371.1 or WP_052945296.1 | -
Acetyl-CoA C-acyltransferase (dodecanoyl-CoA) (r) | Acetyl-CoA + Dodecanoyl-CoA (n-C12:0CoA) <-> 3-Oxotetradecanoyl-CoA + CoA | cytosol | 2.3.1.9 | WP_048862089.1 or WP_048862373.1 | -
3-hydroxyacyl-CoA dehydrogenase (3-oxotetradecanoyl-CoA) | 3-Oxotetradecanoyl-CoA + H+ + NADH <-> (S)-3-Hydroxytetradecanoyl-CoA + NAD+ | cytosol | 1.1.1.35 | WP_048859611.1 or WP_048861210.1 or WP_048861375.1 or WP_048862088.1 or WP_048862238.1 | -
3-hydroxyacyl-CoA dehydrogenase (3-oxotetradecanoyl-CoA) | (S)-3-Hydroxytetradecanoyl-CoA + NAD+ -> 3-Oxotetradecanoyl-CoA + H+ + NADH | cytosol | 1.1.1.35 | WP_048859611.1 or WP_048861210.1 or WP_048862371.1 or WP_052945296.1 | -
Acetyl-CoA C-acyltransferase (tetradecanoyl-CoA) (r) | Acetyl-CoA + Tetradecanoyl-CoA (n-C14:0CoA) <-> 3-Oxohexadecanoyl-CoA + CoA | cytosol | 2.3.1.9 | WP_048862089.1 or WP_048862373.1 | -
3-hydroxyacyl-CoA dehydrogenase (3-oxohexadecanoyl-CoA) | 3-Oxohexadecanoyl-CoA + H+ + NADH <-> (S)-3-Hydroxyhexadecanoyl-CoA + NAD+ | cytosol | 1.1.1.35 | WP_048859611.1 or WP_048861210.1 or WP_048861375.1 or WP_048862088.1 or WP_048862238.1 | -
3-hydroxyacyl-CoA dehydrogenase (3-oxohexadecanoyl-CoA) | (S)-3-Hydroxyhexadecanoyl-CoA + NAD+ -> 3-Oxohexadecanoyl-CoA + H+ + NADH | cytosol | 1.1.1.35 | WP_048859611.1 or WP_048861210.1 or WP_048862371.1 or WP_052945296.1 | -
Acetyl-CoA acyltransferase (hexadecanoyl-CoA), (r) | 3-Oxooctadecanoyl-CoA + CoA <-> Acetyl-CoA + Palmitoyl-CoA (n-C16:0CoA) | cytosol | - | WP_048862089.1 or WP_048862373.1 | -
Acetyl-CoA carboxylase | Acetyl-CoA + ATP + Bicarbonate -> ADP + H+ + Malonyl-CoA + Phosphate | cytosol | 6.4.1.2 | - | -
Malonyl-CoA-ACP transacylase | Acyl carrier protein + Malonyl-CoA <-> CoA + Malonyl-[acyl-carrier protein] | cytosol | 2.3.1.86 | WP_048861053.1 | -
Beta-ketoacyl-ACP synthase | Acetyl-ACP + H+ + Malonyl-[acyl-carrier protein] -> Acyl carrier protein + Acetoacetyl-ACP + CO2 | cytosol | 2.3.1.86 | WP_048859636.1 or WP_048861067.1 or WP_048861645.1 or WP_084623966.1 | -
Acetyl-CoA ACP transacylase | Acyl carrier protein + Acetyl-CoA <-> Acetyl-ACP + CoA | cytosol | 2.3.1.86 | WP_048859636.1 or WP_048861067.1 or WP_084623966.1 or (WP_048861067.1 and WP_048863360.1) | -
Beta-ketoacyl-ACP synthase (2) | Acetyl-CoA + H+ + Malonyl-[acyl-carrier protein] -> Acetoacetyl-ACP + CO2 + CoA | cytosol | 2.3.1.180 | WP_048859636.1 or WP_048861067.1 or WP_084623966.1 | -
3-hydroxy-myristoyl-ACP synthesis | Dodecanoyl-ACP (n-C12:0ACP) + 2 H+ + Malonyl-[acyl-carrier protein] + NADPH -> (R)-3-Hydroxytetradecanoyl-[acyl-carrier protein] + Acyl carrier protein + CO2 + NADP+ | cytosol | - | WP_084623966.1 and WP_084623968.1 | -
Malonyl-ACP decarboxylase | H+ + Malonyl-[acyl-carrier protein] -> Acetyl-ACP + CO2 | cytosol | 4.1.1.87 | WP_048859636.1 or WP_048861067.1 or WP_084623966.1 | -
Acetyl-CoA C-acyltransferase (decanoyl-CoA) (r) | 3-Oxododecanoyl-CoA + CoA -> Acetyl-CoA + Decanoyl-CoA (n-C10:0CoA) | cytosol | 2.3.1.9 | WP_048862089.1 or WP_048862373.1 | -
3-hydroxyacyl-CoA dehydrogenase (3-oxododecanoyl-CoA) | 3-Oxododecanoyl-CoA + H+ + NADH <-> (S)-3-Hydroxydodecanoyl-CoA + NAD+ | cytosol | 1.1.1.35 | WP_048859611.1 or WP_048861210.1 or WP_048861375.1 or WP_048862088.1 or WP_048862238.1 | -
3-hydroxyacyl-CoA dehydrogenase (3-oxododecanoyl-CoA) | (S)-3-Hydroxydodecanoyl-CoA + NAD+ -> 3-Oxododecanoyl-CoA + H+ + NADH | cytosol | 1.1.1.35 | WP_048859611.1 or WP_048861210.1 or WP_048862371.1 or WP_052945296.1 | -
3-hydroxyacyl-CoA dehydrogenase (3-oxooctadecanoyl-CoA), peroxisomal | 3-Oxooctadecanoyl-CoA + H+ + NADH <-> (S)-3-Hydroxyoctadecanoyl-CoA + NAD+ | cytosol | 1.1.1.35 | WP_048859611.1 or WP_048861210.1 or WP_048861375.1 or WP_048862238.1 | -
3-hydroxyacyl-CoA dehydrogenase (3-oxooctadecanoyl-CoA) | (S)-3-Hydroxyoctadecanoyl-CoA + NAD+ -> 3-Oxooctadecanoyl-CoA + H+ + NADH | cytosol | 1.1.1.35 | WP_048859611.1 or WP_048861210.1 or WP_052945296.1 | -